Pathway: Novobiocin biosynthesis - Allobosea sp. Tri-49
KEGG pathway boi00401
Organism: Allobosea sp. Tri-49 (Prokaryotes > Bacteria > Alphaproteobacteria > Allobosea)
Projected from a reference pathway through KEGG orthologs, so not all of it need apply to this organism.
Class: Metabolism > Biosynthesis of other secondary metabolites

[Reactions]
  L-Tyrosine <=> 3-(4-Hydroxyphenyl)pyruvate. L-Tyrosine + 2-Oxoglutarate <=> 3-(4-Hydroxyphenyl)pyruvate + L-Glutamate (R00734, EC 2.6.1.1, 2.6.1.57, 2.6.1.9). Catalysed by aspartate aminotransferase: BLM15_13765, BLM15_17605; histidinol-phosphate aminotransferase: BLM15_02890, BLM15_15745; aromatic-amino-acid transaminase: BLM15_28260.
  Prephenate => 3-(4-Hydroxyphenyl)pyruvate. Prephenate + NAD+ <=> 3-(4-Hydroxyphenyl)pyruvate + CO2 + NADH + H+ (R01728, EC 1.3.1.12). Catalysed by cyclohexadieny/prephenate dehydrogenase: BLM15_15740; prephenate dehydrogenase: BLM15_00760.
